Organism: Leptospira harrisiae. Proteins placed by automatic annotation (unreviewed entries).

Sub-pathway: phenylpyruvate from prephenate
Step 1 of 1: prephenate dehydratase (EC 4.2.1.51); chorismate mutase (EC 5.4.99.5). Genes: pheA (CH364_12435, A0A2N0AIK8)
  prephenate + H(+) = 3-phenylpyruvate + CO2 + H2O [RHEA:21648]
  chorismate = prephenate [RHEA:13897]

Pathway: L-phenylalanine biosynthesis (amino-acid biosynthesis) in Leptospira harrisiae.
